Organism: Triticum turgidum
Source: MapMan bin assignment (PLAZA 5.0)

Genes assigned to this bin (9):
TRITD2Av1G234740 TRITD2Bv1G196900 TRITD3Av1G017820 TRITD3Av1G017840 TRITD3Av1G017860 TRITD3Bv1G021660 TRITD3Bv1G021680 TRITD6Av1G052540 TRITD6Bv1G064430

MapMan bin: Protein homeostasis > ubiquitin-proteasome system > membrane-associated protein degradation > CDC48-NPL4-UFD1 chaperone complex > component UFD1
Identifier: 19.2.4.1.2
Parent bin: Protein homeostasis > ubiquitin-proteasome system > membrane-associated protein degradation > CDC48-NPL4-UFD1 chaperone complex
